Organism: Propionibacterium acidifaciens F0233. Proteins placed by automatic annotation (unreviewed entries).

Sub-pathway: 5-phospho-alpha-D-ribose 1-diphosphate from D-ribose 5-phosphate (route I)
Step 1 of 1: ribose-phosphate diphosphokinase (EC 2.7.6.1). Genes: prs_2 (HMPREF0682_1179, U2SFF2)
  D-ribose 5-phosphate + ATP = 5-phospho-alpha-D-ribose 1-diphosphate + AMP + H(+) [RHEA:15609]

Pathway: 5-phospho-alpha-D-ribose 1-diphosphate biosynthesis (metabolic intermediate biosynthesis) in Propionibacterium acidifaciens F0233.
